Purine salvage in Oenococcus oeni PSU-1

Genome GCF_000014385.1 (Bacilli); 3 of 5 orthologous groups present.

- Apt, Adenine/guanine phosphoribosyltransferases (COG0503; EC 2.4.2.7): OEOE_RS02555 (WP_180365709.1, 198 aa), OEOE_RS05140 (WP_002821311.1, 175 aa), OEOE_RS07440 (WP_002819357.1, 284 aa)
  AMP + diphosphate = 5-phospho-alpha-D-ribose 1-diphosphate + adenine
- HptA, Hypoxanthine-guanine phosphoribosyltransferase (COG0634; EC 2.4.2.8): OEOE_RS00890 (WP_002817447.1, 181 aa), OEOE_RS05405 (WP_002817151.1, 187 aa)
  IMP + diphosphate = hypoxanthine + 5-phospho-alpha-D-ribose 1-diphosphate
- Hpt1, Hypoxanthine phosphoribosyltransferase (COG2236; EC  2.4.2.8;EC 2.4.2.22): OEOE_RS01540 (WP_002817894.1, 272 aa)
  IMP + diphosphate = hypoxanthine + 5-phospho-alpha-D-ribose 1-diphosphate; XMP + diphosphate = xanthine + 5-phospho-alpha-D-ribose 1-diphosphate
Not found in this genome: DeoD (COG0813), XapA (COG0005)
